# Nutrient uptake > nitrogen assimilation > systemic nitrogen signalling > CEP-receptor kinase (CEPR)

Organism: Amborella trichopoda
Source: MapMan bin assignment (PLAZA 5.0)

Genes assigned to this bin (1):
- ATR0767G188

Identifier: 25.1.1.2
Parent bin: Nutrient uptake > nitrogen assimilation > systemic nitrogen signalling
